A KEGG organism pathway
Organism: Pseudoalteromonas xiamenensis (Prokaryotes > Bacteria > other Gammaproteobacteria > Pseudoalteromonas)
Derived from the reference map by orthology, which does not show that the pathway is active here.

Reaction sequence 1:
Step 1: Pyruvate + Thiamin diphosphate => 2-(alpha-Hydroxyethyl)thiamine diphosphate. Pyruvate + Thiamin diphosphate <=> 2-(alpha-Hydroxyethyl)thiamine diphosphate + CO2 (R00014, EC 1.2.4.1). Catalysed by pyruvate dehydrogenase E1 component: aceE (J5O05_06480).
Step 2: 2-(alpha-Hydroxyethyl)thiamine diphosphate + Enzyme N6-(lipoyl)lysine <=> [Dihydrolipoyllysine-residue acetyltransferase] S-acetyldihydrolipoyllysine + Thiamin diphosphate (R03270, EC 1.2.4.1). Catalysed by pyruvate dehydrogenase E1 component: aceE.
Step 3: [Dihydrolipoyllysine-residue acetyltransferase] S-acetyldihydrolipoyllysine => Acetyl-CoA + Enzyme N6-(dihydrolipoyl)lysine. Acetyl-CoA + Enzyme N6-(dihydrolipoyl)lysine <=> CoA + [Dihydrolipoyllysine-residue acetyltransferase] S-acetyldihydrolipoyllysine (R02569, EC 2.3.1.12). Catalysed by pyruvate dehydrogenase E2 component (dihydrolipoyllysine-residue acetyltransferase): aceF (J5O05_06475).
- Alternative to steps 1-3: Pyruvate => Acetyl-CoA. Pyruvate + CoA + NAD+ <=> Acetyl-CoA + CO2 + NADH + H+ (R00209, EC 1.2.1.104). Catalysed by pyruvate dehydrogenase E1 component: aceE; dihydrolipoyl dehydrogenase: lpdA (J5O05_06470); pyruvate dehydrogenase E2 component (dihydrolipoyllysine-residue acetyltransferase): aceF.
Step 4: Enzyme N6-(dihydrolipoyl)lysine <=> Enzyme N6-(lipoyl)lysine. Enzyme N6-(dihydrolipoyl)lysine + NAD+ <=> Enzyme N6-(lipoyl)lysine + NADH + H+ (R07618, EC 1.8.1.4). Catalysed by dihydrolipoyl dehydrogenase: lpdA.

Reaction sequence 2:
Step 1: Octanoyl-[acp] => [Lipoyl-carrier protein E2]-N6-octanoyl-L-lysine. Octanoyl-[acp] + Lipoyl-carrier protein E2 <=> [Lipoyl-carrier protein E2]-N6-octanoyl-L-lysine + Acyl-carrier protein (R12427, EC 2.3.1.181). Catalysed by lipoyl(octanoyl) transferase: lipB (J5O05_04170).
Step 2: [Lipoyl-carrier protein E2]-N6-octanoyl-L-lysine => Enzyme N6-(dihydrolipoyl)lysine. [Lipoyl-carrier protein E2]-N6-octanoyl-L-lysine + [Fe-S] cluster scaffold protein carrying a [4Fe-4S]2+ cluster + 2 S-Adenosyl-L-methionine + 2 Reduced [2Fe-2S] ferredoxin + 8 H+ <=> Enzyme N6-(dihydrolipoyl)lysine + [Fe-S] cluster scaffold protein + 2 Hydrogen sulfide + 4 Fe2+ + 2 L-Methionine + 2 5'-Deoxyadenosine + 2 Oxidized [2Fe-2S] ferredoxin (R12423, EC 2.8.1.8). Catalysed by lipoyl synthase: lipA (J5O05_04175).
Step 3: From the substrate of step 1: Octanoyl-[acp] => [Glycine cleavage system H]-N6-octanoyl-L-lysine. Octanoyl-[acp] + Glycine cleavage system H <=> [Glycine cleavage system H]-N6-octanoyl-L-lysine + Acyl-carrier protein (R12428, EC 2.3.1.181). Catalysed by lipoyl(octanoyl) transferase: lipB.
Step 4: [Glycine cleavage system H]-N6-octanoyl-L-lysine => Dihydrolipoylprotein. [Glycine cleavage system H]-N6-octanoyl-L-lysine + [Fe-S] cluster scaffold protein carrying a [4Fe-4S]2+ cluster + 2 S-Adenosyl-L-methionine + 2 Reduced [2Fe-2S] ferredoxin + 8 H+ <=> Dihydrolipoylprotein + [Fe-S] cluster scaffold protein + 2 Hydrogen sulfide + 4 Fe2+ + 2 L-Methionine + 2 5'-Deoxyadenosine + 2 Oxidized [2Fe-2S] ferredoxin (R12424, EC 2.8.1.8). Catalysed by lipoyl synthase: lipA.

Reaction sequence 3:
Step 1: Glycine + Lipoylprotein <=> [Protein]-S8-aminomethyldihydrolipoyllysine + CO2 (R03425, EC 1.4.4.2). Catalysed by glycine cleavage system P protein (glycine dehydrogenase): gcvP (J5O05_05375).
Step 2: [Protein]-S8-aminomethyldihydrolipoyllysine + Tetrahydrofolate <=> Dihydrolipoylprotein + 5,10-Methylenetetrahydrofolate + Ammonia (R04125, EC 2.1.2.10). Catalysed by glycine cleavage system T protein (aminomethyltransferase): gcvT (J5O05_05385).
Step 3: Dihydrolipoylprotein <=> Lipoylprotein. Dihydrolipoylprotein + NAD+ <=> Lipoylprotein + NADH + H+ (R03815, EC 1.8.1.4). Catalysed by dihydrolipoyl dehydrogenase: lpdA.
Step 4: From the substrate of step 2: Glycine + Tetrahydrofolate => Ammonia + 5,10-Methylenetetrahydrofolate. Glycine + Tetrahydrofolate + NAD+ <=> 5,10-Methylenetetrahydrofolate + Ammonia + CO2 + NADH + H+ (R01221, EC 1.4.1.27). Catalysed by glycine cleavage system P protein (glycine dehydrogenase): gcvP; dihydrolipoyl dehydrogenase: lpdA; glycine cleavage system T protein (aminomethyltransferase): gcvT; glycine cleavage system H protein: gcvH (J5O05_05380).

Further reactions:
- 2-Oxoglutarate + Thiamin diphosphate => 3-Carboxy-1-hydroxypropyl-ThPP. 2-Oxoglutarate + Thiamin diphosphate <=> 3-Carboxy-1-hydroxypropyl-ThPP + CO2 (R00621, EC 1.2.4.2). Catalysed by 2-oxoglutarate dehydrogenase E1 component: J5O05_00585.
- 3-Carboxy-1-hydroxypropyl-ThPP + Enzyme N6-(lipoyl)lysine <=> [Dihydrolipoyllysine-residue succinyltransferase] S-succinyldihydrolipoyllysine + Thiamin diphosphate (R03316, EC 1.2.4.2). Catalysed by 2-oxoglutarate dehydrogenase E1 component: J5O05_00585.
- Links Thiamin diphosphate + 3-Methyl-2-oxobutanoic acid and 2-Methyl-1-hydroxypropyl-ThPP. 3-Methyl-2-oxobutanoic acid + Thiamin diphosphate <=> 2-Methyl-1-hydroxypropyl-ThPP + CO2 (R07599, EC 1.2.4.4). Catalysed by 2-oxoisovalerate dehydrogenase E1 component subunit beta: J5O05_00670.
- Links 2-Methyl-1-hydroxypropyl-ThPP + Enzyme N6-(lipoyl)lysine and Thiamin diphosphate + [Dihydrolipoyllysine-residue (2-methylpropanoyl)transferase] S-(2-methylpropanoyl)dihydrolipoyllysine. 2-Methyl-1-hydroxypropyl-ThPP + Enzyme N6-(lipoyl)lysine <=> [Dihydrolipoyllysine-residue (2-methylpropanoyl)transferase] S-(2-methylpropanoyl)dihydrolipoyllysine + Thiamin diphosphate (R07600, EC 1.2.4.4). Catalysed by 2-oxoisovalerate dehydrogenase E1 component subunit beta: J5O05_00670.
- Links Thiamin diphosphate + 4-Methyl-2-oxopentanoate and 3-Methyl-1-hydroxybutyl-ThPP. 4-Methyl-2-oxopentanoate + Thiamin diphosphate <=> 3-Methyl-1-hydroxybutyl-ThPP + CO2 (R07601, EC 1.2.4.4). Catalysed by 2-oxoisovalerate dehydrogenase E1 component subunit beta: J5O05_00670.
- Links 3-Methyl-1-hydroxybutyl-ThPP + Enzyme N6-(lipoyl)lysine and Thiamin diphosphate + [Dihydrolipoyllysine-residue (2-methylpropanoyl)transferase] S-(3-methylbutanoyl)dihydrolipoyllysine. 3-Methyl-1-hydroxybutyl-ThPP + Enzyme N6-(lipoyl)lysine <=> [Dihydrolipoyllysine-residue (2-methylpropanoyl)transferase] S-(3-methylbutanoyl)dihydrolipoyllysine + Thiamin diphosphate (R07602, EC 1.2.4.4). Catalysed by 2-oxoisovalerate dehydrogenase E1 component subunit beta: J5O05_00670.
- Links Thiamin diphosphate + (S)-3-Methyl-2-oxopentanoic acid and 2-Methyl-1-hydroxybutyl-ThPP. (S)-3-Methyl-2-oxopentanoic acid + Thiamin diphosphate <=> 2-Methyl-1-hydroxybutyl-ThPP + CO2 (R07603, EC 1.2.4.4). Catalysed by 2-oxoisovalerate dehydrogenase E1 component subunit beta: J5O05_00670.
- Links 2-Methyl-1-hydroxybutyl-ThPP + Enzyme N6-(lipoyl)lysine and Thiamin diphosphate + [Dihydrolipoyllysine-residue (2-methylpropanoyl)transferase] S-(2-methylbutanoyl)dihydrolipoyllysine. 2-Methyl-1-hydroxybutyl-ThPP + Enzyme N6-(lipoyl)lysine <=> [Dihydrolipoyllysine-residue (2-methylpropanoyl)transferase] S-(2-methylbutanoyl)dihydrolipoyllysine + Thiamin diphosphate (R07604, EC 1.2.4.4). Catalysed by 2-oxoisovalerate dehydrogenase E1 component subunit beta: J5O05_00670.
- [Dihydrolipoyllysine-residue succinyltransferase] S-glutaryldihydrolipoyllysine => Enzyme N6-(dihydrolipoyl)lysine + Glutaryl-CoA. Glutaryl-CoA + Enzyme N6-(dihydrolipoyl)lysine <=> CoA + [Dihydrolipoyllysine-residue succinyltransferase] S-glutaryldihydrolipoyllysine (R02571, EC 2.3.1.61). Catalysed by 2-oxoglutarate dehydrogenase E2 component (dihydrolipoamide succinyltransferase): odhB (J5O05_00590).
- [Dihydrolipoyllysine-residue succinyltransferase] S-succinyldihydrolipoyllysine => Succinyl-CoA + Enzyme N6-(dihydrolipoyl)lysine. Succinyl-CoA + Enzyme N6-(dihydrolipoyl)lysine <=> CoA + [Dihydrolipoyllysine-residue succinyltransferase] S-succinyldihydrolipoyllysine (R02570, EC 2.3.1.61). Catalysed by 2-oxoglutarate dehydrogenase E2 component (dihydrolipoamide succinyltransferase): odhB.
- (R)-Lipoate => Lipoyl-AMP. ATP + (R)-Lipoate <=> Diphosphate + Lipoyl-AMP (R07770, EC 6.3.1.20). Catalysed by lipoate---protein ligase: J5O05_17620.
- Octanoic acid => [Lipoyl-carrier protein E2]-N6-octanoyl-L-lysine. ATP + Octanoic acid + Lipoyl-carrier protein E2 <=> [Lipoyl-carrier protein E2]-N6-octanoyl-L-lysine + AMP + Diphosphate (R12429, EC 6.3.1.20). Catalysed by lipoate---protein ligase: J5O05_17620.
- (R)-Lipoate => Lipoylprotein. ATP + (R)-Lipoate + Glycine cleavage system H <=> Lipoylprotein + AMP + Diphosphate (R12433, EC 6.3.1.20). Catalysed by lipoate---protein ligase: J5O05_17620.
- Dihydrolipoate => Dihydrolipoyl-AMP. ATP + Dihydrolipoate <=> Dihydrolipoyl-AMP + Diphosphate (R12434). Catalysed by lipoate---protein ligase: J5O05_17620.
- (R)-Lipoate => Enzyme N6-(lipoyl)lysine. ATP + (R)-Lipoate + Lipoyl-carrier protein E2 <=> Enzyme N6-(lipoyl)lysine + AMP + Diphosphate (R12449, EC 6.3.1.20). Catalysed by lipoate---protein ligase: J5O05_17620.

This pathway is Lipoic acid metabolism - Pseudoalteromonas xiamenensis.
KEGG pathway pxi00785
Class: Metabolism > Metabolism of cofactors and vitamins

Modules complete in this genome:
- Glycine cleavage system (M00621)
- Pyruvate oxidation, pyruvate => acetyl-CoA (M00307)
- Lipoic acid biosynthesis, plants and bacteria, octanoyl-ACP => dihydrolipoyl-E2/H (M00881)
